Reactions with no subsystem in Ruminococcus flavefaciens FD 1
Subsystem of AGORA2 Ruminococcus flavefaciens FD 1, a genome-scale metabolic model of Ruminococcus flavefaciens FD 1, version 2.01. It holds 4 reactions and 21 genes.

reaction | equation | compartment | EC | gene rule | PMID
ATPS4: ATP synthase (four protons for one ATP) | ADP [cytosol] + 4 H+ [extracellular space] + phosphate [cytosol] -> ATP [cytosol] + H2O [cytosol] + 3 H+ [cytosol] | several | 3.6.3.14 | (641112.4.peg.1275 and 641112.4.peg.1276 and 641112.4.peg.1277 and 641112.4.peg.1279 and 641112.4.peg.1280) or (641112.4.peg.1435 and 641112.4.peg.1436 and 641112.4.peg.1437 and 641112.4.peg.1438 and 641112.4.peg.1439 and 641112.4.peg.1440 and 641112.4.peg.1441 and 641112.4.peg.1442) or (641112.4.peg.1698 and 641112.4.peg.1699 and 641112.4.peg.1700 and 641112.4.peg.1701 and 641112.4.peg.1703 and 641112.4.peg.1704 and 641112.4.peg.1705) | -
FLVRx: flavin reductase (NAD) | H+ + NADH + Riboflavin -> NAD+ + Reduced riboflavin | cytosol | 1.5.1.36, 1.5.1.41 | g.2724.peg.792 | -
HYD4: hydrogen:ferredoxin oxidoreductase | Reduced ferredoxin -> Oxidized ferredoxin + Hydrogen | cytosol | 1.12.7.2 | - | -
biomass178 | 0.0079397 10-Formyltetrahydrofolate + 0.0079397 2-Demethylmenaquinone 8 + 0.0079397 5-Methyltetrahydrofolate + 0.0079397 acyl carrier protein + 0.0018061 Peptidoglycan polymer (n subunits) + 0.0079397 Adenosylcobalamin + 0.0018061 Anteisoheptadecanoyllipoteichoic acid (n=24), linked, unsubstituted + 0.0018061 Anteisoheptadecanoyllipoteichoic acid (n=24), linked, N-acetyl-D-glucosamine + 0.0018061 Anteisoheptadecanoyllipoteichoic acid (n=24), linked, D-alanine substituted + 0.0018061 Anteisoheptadecanoyllipoteichoic acid (n=24), linked, glucose substituted + 0.26756 L-alanine + 0.0079397 S-Adenosyl-L-methionine + 0.1934 L-arginine + 0.14833 L-asparagine + 0.14833 L-aspartate + 41.2914 ATP + 0.0079397 calcium(2+) + 0.0079397 Chloride + 0.0085871 cardiolipin (tetraoctadecanoyl, n-C18:0) + 0.0085871 cardiolipin (14-methyl-hexadecanoyl, anteiso-C17) + 0.0085871 cardiolipin (15-methyl-hexadecanoyl, iso-C17) + 0.0079397 CoA + 0.0079397 Co2+ + 0.026124 CTP + 0.0079397 Cu2+ + 0.056954 L-cysteine + 0.014776 dATP + 0.012099 dCTP + 0.012099 dGTP + DNA replication + 0.014776 dTTP + 0.0079397 FAD + 0.0079397 Fe2+ + 0.0079397 Fe3+ + 0.26101 L-glutamine + 0.26101 L-glutamate + 0.40933 Glycine + 0.0018061 glycerol teichoic acid (n=45), linked, unsubstituted + 0.0018061 glycerol teichoic acid (n=45), linked, D-ala substituted + 0.0018061 glycerol teichoic acid (n=45), linked, glucose substituted + 0.0079397 Reduced glutathione + 0.042403 GTP + 41.257 H+ + 0.081948 L-histidine + 0.0018061 Isoheptadecanoyllipoteichoic acid (n=24), linked, unsubstituted + 0.0018061 Isoheptadecanoyllipoteichoic acid (n=24), linked, N-acetyl-D-glucosamine + 0.0018061 Isoheptadecanoyllipoteichoic acid (n=24), linked, D-alanine substituted + 0.0018061 Isoheptadecanoyllipoteichoic acid (n=24), linked, glucose substituted + 0.27043 L-isoleucine + 0.0079397 potassium + 0.34746 L-leucine + 0.3237 L-lysine + 0.1135 L-methionine + 0.0079397 magnesium + 0.0079397 Mn2+ + 0.0079397 Menaquinone 8 + 0.0079397 NAD+ + 0.0079397 NADP+ + 0.0085871 phosphatidylethanolamine (dioctadecanoyl, n-C18:0) + 0.0085871 Phosphatidylethanolamine (14-methyl-hexadecanoyl, anteiso-C17) + 0.0085871 Phosphatidylethanolamine (15-methyl-hexadecanoyl, iso-C17) + 0.0085871 Phosphatidylglycerol (dioctadecanoyl, n-C18:0) + 0.0085871 Phosphatidylglycerol (14-methyl-hexadecanoyl, anteiso-C17) + 0.0085871 Phosphatidylglycerol (15-methyl-hexadecanoyl, iso-C17) + 0.17619 L-phenylalanine + 0.0079397 Protoheme + 0.16103 L-proline + Protein biosynthesis + 0.0079397 Putrescine + 0.0079397 Pyridoxal 5-phosphate + 0.0079397 Ubiquinone-8 + 0.0079397 Riboflavin + RNA transcription + 0.21675 L-serine + 0.0079397 Siroheme + 0.0079397 sulfate + 0.0079397 Spermidine + 0.0018061 Stearoyllipoteichoic acid (n=24), linked, unsubstituted + 0.0018061 Stearoyllipoteichoic acid (n=24), linked, N-acetyl-D-glucosamine + 0.0018061 Stearoyllipoteichoic acid (n=24), linked, D-alanine substituted + 0.0018061 Stearoyllipoteichoic acid (n=24), linked, glucose substituted + 0.0018061 minor teichoic acid (acetylgalactosamine glucose phosphate, n=30) + 0.001806 teichuronic acid (GlcA + GalNac, 45 repeating unit) + 0.0079397 5,6,7,8-Tetrahydrofolate + 0.0079397 Thiamine diphosphate + 0.18684 L-threonine + 0.054496 L-tryptophan + 0.11104 L-tyrosine + 0.0018061 Undecaprenyl diphosphate + 0.001806 UDP-D-glucuronate + 0.028225 UTP + 0.30772 L-valine + 0.0079397 Zinc -> 0.0072242 Peptidoglycan polymer (n-1 subunits) + 41.257 ADP + 0.0079397 apoprotein + Produced biomass + 0.0079397 Cobinamide + 0.0079397 5,6-Dimethylbenzimidazole + 45.354 H2O + 41.2491 phosphate + 0.1849 Diphosphate | cytosol | - | - | -